Cct2
Organism: Rattus norvegicus (translated from human by orthology)
Evidence: text mining, prediction, high-throughput screens or automatic expansion of pathway diagrams; not curated as such by hand
Identifier: A0A8I6GLE7

Text-mined or predicted regulation:
1. Transcription factors without a cited paper, each regulates transcription of Cct2: A0A8I5ZMQ8, Tfap2c [PAZAR, DoRothEA confidence D]; A0A8I5ZPH2 [ReMap, DoRothEA confidence D]; E2f4 [ARACNe-GTEx, PAZAR, DoRothEA confidence D]; Ets1 [HOCOMOCO, PAZAR, DoRothEA confidence C]; Myc [ENCODE-proximal]